Pyridoxal phosphate biosynthesis in Cronobacter sakazakii ATCC 29544

Genome GCF_000982825.1 (Gammaproteobacteria); 6 of 8 orthologous groups present.

- PdxB, 4-phosphoerythronate dehydrogenase (COG1052; EC 1.1.1.290): CSK29544_RS04460 (WP_007891113.1, 310 aa), CSK29544_RS05455 (WP_007895585.1, 324 aa), CSK29544_RS14510 (WP_004388292.1, 329 aa)
- dxs, Deoxyxylulose-5-phosphate synthase (COG1154; EC 2.2.1.7): CSK29544_RS20430 (WP_007902194.1, 620 aa)
- pdxA, 4-hydroxy-L-threonine phosphate dehydrogenase PdxA (COG1995; EC 1.1.1.262): CSK29544_RS01085 (WP_029039495.1, 331 aa)
- pdxJ, Pyridoxine 5'-phosphate synthase PdxJ (COG0854; EC 2.6.99.2): CSK29544_RS09475 (WP_004387383.1, 243 aa)
- pdxK, Pyridoxal/pyridoxine/pyridoxamine kinase (COG2240; EC 2.7.1.35): CSK29544_RS16125 (WP_007891793.1, 286 aa)
- pdxH, Pyridoxine/pyridoxamine 5'-phosphate oxidase (COG0259; EC 1.4.3.5): CSK29544_RS16135 (WP_004386092.1, 218 aa)
Not found in this genome: SNZ1 (COG0214), SNZ2 (COG0311)
